KDO(2)-lipid A biosynthesis in Thalassorhabdomicrobium marinisediminis

Class: Glycolipid biosynthesis. Proteins placed by automatic annotation (unreviewed entries).

Other members. Genes: acpP (DC363_00670, A0A2T7G0W1)
